Carbohydrate-active enzymes of one genome, by CAZy family (locus or protein name [GenBank protein]).
Glycoside Hydrolases (GH) in 677 proteins; GlycosylTransferases (GT) in 797 proteins; Polysaccharide Lyases (PL) in 62 proteins; Carbohydrate Esterases (CE) in 140 proteins; Auxiliary Activitys (AA) in 104 proteins; Carbohydrate-Binding Modules (CBM) in 230 proteins

GT10 (4): BRAWUT_A08P004150.1_BRAWUT_V1 [CAN7131231.1]; BRAWUT_A07P040380.1_BRAWUT_V1 [CAN7130099.1]; BRAWUT_A06P004200.1_BRAWUT_V1 [CAN7097730.1]; BRAWUT_A05P036210.1_BRAWUT_V1 [CAN7106501.1]
GT13 (1): BRAWUT_A06P055650.1_BRAWUT_V1 [CAN7102875.1]
GT14 (19): BRAWUT_A06P001420.1_BRAWUT_V1 [CAN7097452.1]; BRAWUT_A03P060680.1_BRAWUT_V1 [CAN7119423.1]; BRAWUT_A04P030020.1_BRAWUT_V1 [CAN7137829.1]; BRAWUT_A05P008730.1_BRAWUT_V1 [CAN7103753.1]; BRAWUT_A02P023310.1_BRAWUT_V1 [CAN7123057.1]; BRAWUT_A03P033030.1_BRAWUT_V1 [CAN7116658.1]; BRAWUT_A10P002260.1_BRAWUT_V1 [CAN7138741.1]; BRAWUT_A08P002060.1_BRAWUT_V1 [CAN7131022.1]; BRAWUT_A07P022080.1_BRAWUT_V1 [CAN7128269.1]; BRAWUT_A08P022710.1_BRAWUT_V1 [CAN7133087.1]; BRAWUT_A01P049120.1_BRAWUT_V1 [CAN7113004.1]; BRAWUT_A02P006390.1_BRAWUT_V1 [CAN7121365.1]; BRAWUT_A05P040400.1_BRAWUT_V1 [CAN7106920.1]; BRAWUT_A04P014160.1_BRAWUT_V1 [CAN7136243.1]; BRAWUT_A07P033090.1_BRAWUT_V1 [CAN7129370.1]; BRAWUT_A01P034940.1_BRAWUT_V1 [CAN7111586.1]; BRAWUT_A01P019220.1_BRAWUT_V1 [CAN7110014.1]; BRAWUT_A01P043330.1_BRAWUT_V1 [CAN7112425.1]; BRAWUT_A07P039690.1_BRAWUT_V1 [CAN7130030.1]
GT16 (1): BRAWUT_A03P047620.1_BRAWUT_V1 [CAN7118117.1]
GT17 (9): BRAWUT_A10P025870.1_BRAWUT_V1 [CAN7141102.1]; BRAWUT_A02P005950.1_BRAWUT_V1 [CAN7121321.1]; BRAWUT_A06P009390.1_BRAWUT_V1 [CAN7098249.1]; BRAWUT_A07P034540.1_BRAWUT_V1 [CAN7129515.1]; BRAWUT_A06P047230.1_BRAWUT_V1 [CAN7102033.1]; BRAWUT_A03P008460.1_BRAWUT_V1 [CAN7114201.1]; BRAWUT_A05P052100.1_BRAWUT_V1 [CAN7108090.1]; BRAWUT_A08P034920.1_BRAWUT_V1 [CAN7134308.1]; BRAWUT_A09P010790.1_BRAWUT_V1 [CAN7090186.1]
GT19 (1): BRAWUT_A07P007470.1_BRAWUT_V1 [CAN7126809.1]
GT20 (15): BRAWUT_A06P013730.1_BRAWUT_V1 [CAN7098683.1]; BRAWUT_A09P019010.1_BRAWUT_V1 (fragment) [CAN7091008.1]; BRAWUT_A03P060720.1_BRAWUT_V1 [CAN7119427.1]; BRAWUT_A02P022570.1_BRAWUT_V1 [CAN7122983.1]; BRAWUT_A09P012510.1_BRAWUT_V1 [CAN7090358.1]; BRAWUT_A08P038360.1_BRAWUT_V1 [CAN7134652.1]; BRAWUT_A07P045710.1_BRAWUT_V1 [CAN7130632.1]; BRAWUT_A08P030250.1_BRAWUT_V1 [CAN7133841.1]; BRAWUT_A01P032320.1_BRAWUT_V1 [CAN7111324.1]; BRAWUT_A06P013720.1_BRAWUT_V1 [CAN7098682.1]; BRAWUT_A03P070180.1_BRAWUT_V1 [CAN7120372.1]; BRAWUT_A02P028390.1_BRAWUT_V1 [CAN7123565.1]; BRAWUT_A10P005620.1_BRAWUT_V1 (fragment) [CAN7139077.1]; BRAWUT_A07P034420.1_BRAWUT_V1 [CAN7129503.1]; BRAWUT_A03P053880.1_BRAWUT_V1 [CAN7118743.1]
GT21 (3): BRAWUT_A07P000910.1_BRAWUT_V1 [CAN7126153.1]; BRAWUT_A09P013140.1_BRAWUT_V1 [CAN7090421.1]; BRAWUT_A09P070670.1_BRAWUT_V1 [CAN7096174.1]
GT22 (5): BRAWUT_A06P013670.1_BRAWUT_V1 [CAN7098677.1]; BRAWUT_A08P033570.1_BRAWUT_V1 [CAN7134173.1]; BRAWUT_A10P000040.1_BRAWUT_V1 [CAN7138519.1]; BRAWUT_A02P006220.1_BRAWUT_V1 [CAN7121348.1]; BRAWUT_A09P081380.1_BRAWUT_V1 [CAN7097245.1]
GT24 (1): BRAWUT_A07P039770.1_BRAWUT_V1 [CAN7130038.1]
GT28 (5): BRAWUT_A02P009750.1_BRAWUT_V1 [CAN7121701.1]; BRAWUT_A03P064330.1_BRAWUT_V1 [CAN7119787.1]; BRAWUT_A09P010720.1_BRAWUT_V1 [CAN7090179.1]; BRAWUT_A01P006500.1_BRAWUT_V1 [CAN7108742.1]; BRAWUT_A07P041680.1_BRAWUT_V1 [CAN7130229.1]
GT29 (3): BRAWUT_A09P077420.1_BRAWUT_V1 [CAN7096849.1]; BRAWUT_A06P005890.1_BRAWUT_V1 [CAN7097899.1]; BRAWUT_A06P033070.1_BRAWUT_V1 [CAN7100617.1]
GT30 (5): BRAWUT_A03P004470.1_BRAWUT_V1 (fragment) [CAN7113802.1]; BRAWUT_A03P001420.1_BRAWUT_V1 (fragment) [CAN7113497.1]; BRAWUT_A10P034240.1_BRAWUT_V1 [CAN7141939.1]; BRAWUT_A03P002990.1_BRAWUT_V1 (fragment) [CAN7113654.1]; BRAWUT_A03P002900.1_BRAWUT_V1 (fragment) [CAN7113645.1]
GT31 (55): BRAWUT_A07P016290.1_BRAWUT_V1 [CAN7127691.1]; BRAWUT_A01P046530.1_BRAWUT_V1 [CAN7112745.1]; BRAWUT_A01P022880.1_BRAWUT_V1 [CAN7110380.1]; BRAWUT_A07P031420.1_BRAWUT_V1 [CAN7129203.1]; BRAWUT_A03P052200.1_BRAWUT_V1 (fragment) [CAN7118575.1]; BRAWUT_A01P012570.1_BRAWUT_V1 [CAN7109349.1]; BRAWUT_A08P030040.1_BRAWUT_V1 (fragment) [CAN7133820.1]; BRAWUT_A07P045070.1_BRAWUT_V1 [CAN7130568.1]; BRAWUT_A06P034660.1_BRAWUT_V1 [CAN7100776.1]; BRAWUT_A08P029820.1_BRAWUT_V1 (fragment) [CAN7133798.1]; BRAWUT_A03P041820.1_BRAWUT_V1 [CAN7117537.1]; BRAWUT_A09P043090.1_BRAWUT_V1 [CAN7093416.1]; BRAWUT_A03P014890.1_BRAWUT_V1 [CAN7114844.1]; BRAWUT_A01P050840.1_BRAWUT_V1 [CAN7113176.1]; BRAWUT_A09P067220.1_BRAWUT_V1 [CAN7095829.1]; BRAWUT_A10P000420.1_BRAWUT_V1 [CAN7138557.1]; BRAWUT_A10P004140.1_BRAWUT_V1 (fragment) [CAN7138929.1]; BRAWUT_A05P040710.1_BRAWUT_V1 (fragment) [CAN7106951.1]; BRAWUT_A09P030140.1_BRAWUT_V1 [CAN7092121.1]; BRAWUT_A06P020810.1_BRAWUT_V1 [CAN7099391.1]; BRAWUT_A01P006200.1_BRAWUT_V1 [CAN7108712.1]; BRAWUT_A04P016090.1_BRAWUT_V1 [CAN7136436.1]; BRAWUT_A08P030020.1_BRAWUT_V1 [CAN7133818.1]; BRAWUT_A02P030390.1_BRAWUT_V1 [CAN7123765.1]; BRAWUT_A09P079210.1_BRAWUT_V1 [CAN7097028.1]; BRAWUT_A03P057680.1_BRAWUT_V1 [CAN7119123.1]; BRAWUT_A03P039640.1_BRAWUT_V1 [CAN7117319.1]; BRAWUT_A05P013410.1_BRAWUT_V1 [CAN7104221.1]; BRAWUT_A10P027260.1_BRAWUT_V1 (fragment) [CAN7141241.1]; BRAWUT_A08P038770.1_BRAWUT_V1 [CAN7134693.1]; BRAWUT_A09P053670.1_BRAWUT_V1 [CAN7094474.1]; BRAWUT_A10P011880.1_BRAWUT_V1 (fragment) [CAN7139703.1]; BRAWUT_A10P027230.1_BRAWUT_V1 [CAN7141238.1]; BRAWUT_A10P004310.1_BRAWUT_V1 [CAN7138946.1]; BRAWUT_A10P016200.1_BRAWUT_V1 [CAN7140135.1]; BRAWUT_A10P004260.1_BRAWUT_V1 [CAN7138941.1]; BRAWUT_A07P042500.1_BRAWUT_V1 [CAN7130311.1]; BRAWUT_A09P051490.1_BRAWUT_V1 [CAN7094256.1]; BRAWUT_A02P016670.1_BRAWUT_V1 [CAN7122393.1]; BRAWUT_A03P007400.1_BRAWUT_V1 (fragment) [CAN7114095.1]; BRAWUT_A09P042770.1_BRAWUT_V1 [CAN7093384.1]; BRAWUT_A10P027240.1_BRAWUT_V1 [CAN7141239.1]; BRAWUT_A07P014760.1_BRAWUT_V1 [CAN7127538.1]; BRAWUT_A05P044390.1_BRAWUT_V1 [CAN7107319.1]; BRAWUT_A05P008580.1_BRAWUT_V1 [CAN7103738.1]; BRAWUT_A09P000290.1_BRAWUT_V1 [CAN7089136.1]; BRAWUT_A08P038780.1_BRAWUT_V1 [CAN7134694.1]; BRAWUT_A01P014870.1_BRAWUT_V1 [CAN7109579.1]; BRAWUT_A08P030960.1_BRAWUT_V1 [CAN7133912.1]; BRAWUT_A07P015080.1_BRAWUT_V1 [CAN7127570.1]; BRAWUT_A04P021860.1_BRAWUT_V1 [CAN7137013.1]; BRAWUT_A08P022940.1_BRAWUT_V1 [CAN7133110.1]; BRAWUT_A05P029650.1_BRAWUT_V1 [CAN7105845.1]; BRAWUT_A05P019250.1_BRAWUT_V1 [CAN7104805.1]; BRAWUT_A03P060360.1_BRAWUT_V1 [CAN7119391.1]
GT31+GT31 (1): BRAWUT_A10P027250.1_BRAWUT_V1 [CAN7141240.1]
GT32 (10): BRAWUT_A05P046290.1_BRAWUT_V1 [CAN7107509.1]; BRAWUT_A10P035550.1_BRAWUT_V1 (fragment) [CAN7142070.1]; BRAWUT_A01P045270.1_BRAWUT_V1 [CAN7112619.1]; BRAWUT_A01P052050.1_BRAWUT_V1 [CAN7113297.1]; BRAWUT_A05P008210.1_BRAWUT_V1 [CAN7103701.1]; BRAWUT_A05P008220.1_BRAWUT_V1 [CAN7103702.1]; BRAWUT_A09P017740.1_BRAWUT_V1 [CAN7090881.1]; BRAWUT_A08P016330.1_BRAWUT_V1 (fragment) [CAN7132449.1]; BRAWUT_A03P072930.1_BRAWUT_V1 [CAN7120647.1]; BRAWUT_A04P030440.1_BRAWUT_V1 (fragment) [CAN7137871.1]
GT33 (2): BRAWUT_A06P013410.1_BRAWUT_V1 [CAN7098651.1]; BRAWUT_A09P072560.1_BRAWUT_V1 [CAN7096363.1]
GT34 (12): BRAWUT_A02P025620.1_BRAWUT_V1 [CAN7123288.1]; BRAWUT_A09P066140.1_BRAWUT_V1 [CAN7095721.1]; BRAWUT_A09P068630.1_BRAWUT_V1 [CAN7095970.1]; BRAWUT_A04P000590.1_BRAWUT_V1 [CAN7134886.1]; BRAWUT_A07P042240.1_BRAWUT_V1 [CAN7130285.1]; BRAWUT_A03P033530.1_BRAWUT_V1 [CAN7116708.1]; BRAWUT_A09P001950.1_BRAWUT_V1 [CAN7089302.1]; BRAWUT_A03P069470.1_BRAWUT_V1 [CAN7120301.1]; BRAWUT_A10P030630.1_BRAWUT_V1 [CAN7141578.1]; BRAWUT_A06P015330.1_BRAWUT_V1 [CAN7098843.1]; BRAWUT_A02P031470.1_BRAWUT_V1 [CAN7123873.1]; BRAWUT_A07P031640.1_BRAWUT_V1 [CAN7129225.1]
GT35 (3): BRAWUT_A02P045120.1_BRAWUT_V1 (fragment) [CAN7125238.1]; BRAWUT_A06P021810.1_BRAWUT_V1 [CAN7099491.1]; BRAWUT_A06P046030.1_BRAWUT_V1 [CAN7101913.1]
GT37 (20): BRAWUT_A09P074160.1_BRAWUT_V1 [CAN7096523.1]; BRAWUT_A06P010820.1_BRAWUT_V1 [CAN7098392.1]; BRAWUT_A08P034450.1_BRAWUT_V1 [CAN7134261.1]; BRAWUT_A07P031620.1_BRAWUT_V1 (fragment) [CAN7129223.1]; BRAWUT_A08P034470.1_BRAWUT_V1 [CAN7134263.1]; BRAWUT_A09P074130.1_BRAWUT_V1 [CAN7096520.1]; BRAWUT_A08P034490.1_BRAWUT_V1 (fragment) [CAN7134265.1]; BRAWUT_A06P049530.1_BRAWUT_V1 [CAN7102263.1]; BRAWUT_A08P034460.1_BRAWUT_V1 [CAN7134262.1]; BRAWUT_A06P010830.1_BRAWUT_V1 [CAN7098393.1]; BRAWUT_A07P005630.1_BRAWUT_V1 [CAN7126625.1]; BRAWUT_A06P010810.1_BRAWUT_V1 [CAN7098391.1]; BRAWUT_A06P010840.1_BRAWUT_V1 [CAN7098394.1]; BRAWUT_A09P074140.1_BRAWUT_V1 [CAN7096521.1]; BRAWUT_A08P034520.1_BRAWUT_V1 [CAN7134268.1]; BRAWUT_A09P011170.1_BRAWUT_V1 [CAN7090224.1]; BRAWUT_A08P034480.1_BRAWUT_V1 (fragment) [CAN7134264.1]; BRAWUT_A06P010800.1_BRAWUT_V1 [CAN7098390.1]; BRAWUT_A09P074150.1_BRAWUT_V1 [CAN7096522.1]; BRAWUT_A06P049520.1_BRAWUT_V1 [CAN7102262.1]
GT41 (3): BRAWUT_A01P049550.1_BRAWUT_V1 [CAN7113047.1]; BRAWUT_A05P044240.1_BRAWUT_V1 [CAN7107304.1]; BRAWUT_A03P039750.1_BRAWUT_V1 [CAN7117330.1]
GT43 (6): BRAWUT_A01P001760.1_BRAWUT_V1 [CAN7108268.1]; BRAWUT_A07P013440.1_BRAWUT_V1 [CAN7127406.1]; BRAWUT_A08P003860.1_BRAWUT_V1 (fragment) [CAN7131202.1]; BRAWUT_A08P028430.1_BRAWUT_V1 [CAN7133659.1]; BRAWUT_A07P018340.1_BRAWUT_V1 [CAN7127896.1]; BRAWUT_A05P009150.1_BRAWUT_V1 [CAN7103795.1]
GT47 (62): BRAWUT_A07P022640.1_BRAWUT_V1 [CAN7128325.1]; BRAWUT_A02P004290.1_BRAWUT_V1 [CAN7121155.1]; BRAWUT_A01P051550.1_BRAWUT_V1 [CAN7113247.1]; BRAWUT_A08P025320.1_BRAWUT_V1 [CAN7133348.1]; BRAWUT_A01P001160.1_BRAWUT_V1 [CAN7108208.1]; BRAWUT_A01P021240.1_BRAWUT_V1 [CAN7110216.1]; BRAWUT_A08P031260.1_BRAWUT_V1 [CAN7133942.1]; BRAWUT_A06P033630.1_BRAWUT_V1 [CAN7100673.1]; BRAWUT_A04P023690.1_BRAWUT_V1 [CAN7137196.1]; BRAWUT_A06P018430.1_BRAWUT_V1 [CAN7099153.1]; BRAWUT_A08P028530.1_BRAWUT_V1 [CAN7133669.1]; BRAWUT_A03P020370.1_BRAWUT_V1 [CAN7115392.1]; BRAWUT_A07P034830.1_BRAWUT_V1 [CAN7129544.1]; BRAWUT_A03P001440.1_BRAWUT_V1 [CAN7113499.1]; BRAWUT_A10P021120.1_BRAWUT_V1 [CAN7140627.1]; BRAWUT_A03P010200.1_BRAWUT_V1 [CAN7114375.1]; BRAWUT_A10P028410.1_BRAWUT_V1 [CAN7141356.1]; BRAWUT_A08P011420.1_BRAWUT_V1 [CAN7131958.1]; BRAWUT_A08P011230.1_BRAWUT_V1 [CAN7131939.1]; BRAWUT_A06P041870.1_BRAWUT_V1 [CAN7101497.1]; BRAWUT_A04P022990.1_BRAWUT_V1 [CAN7137126.1]; BRAWUT_A09P069360.1_BRAWUT_V1 [CAN7096043.1]; BRAWUT_A06P022960.1_BRAWUT_V1 [CAN7099606.1]; BRAWUT_A09P041870.1_BRAWUT_V1 [CAN7093294.1]; BRAWUT_A04P012550.1_BRAWUT_V1 (fragment) [CAN7136082.1]; BRAWUT_A09P016180.1_BRAWUT_V1 [CAN7090725.1]; BRAWUT_A09P013340.1_BRAWUT_V1 [CAN7090441.1]; BRAWUT_A05P010770.1_BRAWUT_V1 [CAN7103957.1]; BRAWUT_A03P003010.1_BRAWUT_V1 [CAN7113656.1]; BRAWUT_A09P061970.1_BRAWUT_V1 [CAN7095304.1]; BRAWUT_A02P020130.1_BRAWUT_V1 [CAN7122739.1]; BRAWUT_A04P026200.1_BRAWUT_V1 [CAN7137447.1]; BRAWUT_A02P007500.1_BRAWUT_V1 (fragment) [CAN7121476.1]; BRAWUT_A05P013080.1_BRAWUT_V1 [CAN7104188.1]; BRAWUT_A03P012090.1_BRAWUT_V1 [CAN7114564.1]; BRAWUT_A07P000450.1_BRAWUT_V1 [CAN7126107.1]; BRAWUT_A03P020060.1_BRAWUT_V1 [CAN7115361.1]; BRAWUT_A10P019350.1_BRAWUT_V1 [CAN7140450.1]; BRAWUT_A07P021340.1_BRAWUT_V1 [CAN7128195.1]; BRAWUT_A07P031480.1_BRAWUT_V1 [CAN7129209.1]; BRAWUT_A07P037290.1_BRAWUT_V1 [CAN7129790.1]; BRAWUT_A06P042210.1_BRAWUT_V1 [CAN7101531.1]; BRAWUT_A04P026730.1_BRAWUT_V1 [CAN7137500.1]; BRAWUT_A08P019760.1_BRAWUT_V1 [CAN7132792.1]; BRAWUT_A10P021510.1_BRAWUT_V1 [CAN7140666.1]; BRAWUT_A06P034150.1_BRAWUT_V1 (fragment) [CAN7100725.1]; BRAWUT_A10P034210.1_BRAWUT_V1 [CAN7141936.1]; BRAWUT_A05P050380.1_BRAWUT_V1 [CAN7107918.1]; BRAWUT_A07P020480.1_BRAWUT_V1 (fragment) [CAN7128109.1]; BRAWUT_A01P014030.1_BRAWUT_V1 [CAN7109495.1]; BRAWUT_A03P002920.1_BRAWUT_V1 [CAN7113647.1]; BRAWUT_A09P021360.1_BRAWUT_V1 (fragment) [CAN7091243.1]; BRAWUT_A02P036390.1_BRAWUT_V1 (fragment) [CAN7124365.1]; BRAWUT_A07P013480.1_BRAWUT_V1 [CAN7127410.1]; BRAWUT_A08P009650.1_BRAWUT_V1 [CAN7131781.1]; BRAWUT_A10P023980.1_BRAWUT_V1 [CAN7140913.1]; BRAWUT_A04P011630.1_BRAWUT_V1 [CAN7135990.1]; BRAWUT_A09P006160.1_BRAWUT_V1 [CAN7089723.1]; BRAWUT_A03P021570.1_BRAWUT_V1 [CAN7115512.1]; BRAWUT_A03P013090.1_BRAWUT_V1 [CAN7114664.1]; BRAWUT_A05P013790.1_BRAWUT_V1 [CAN7104259.1]; BRAWUT_A10P027980.1_BRAWUT_V1 [CAN7141313.1]
GT48 (18): BRAWUT_A10P004860.1_BRAWUT_V1 [CAN7139001.1]; BRAWUT_A05P013730.1_BRAWUT_V1 (fragment) [CAN7104253.1]; BRAWUT_A01P051320.1_BRAWUT_V1 (fragment) [CAN7113224.1]; BRAWUT_A07P006690.1_BRAWUT_V1 (fragment) [CAN7126731.1]; BRAWUT_A05P013770.1_BRAWUT_V1 [CAN7104257.1]; BRAWUT_A09P002820.1_BRAWUT_V1 [CAN7089389.1]; BRAWUT_A05P047560.1_BRAWUT_V1 [CAN7107636.1]; BRAWUT_A10P027050.1_BRAWUT_V1 [CAN7141220.1]; BRAWUT_A09P078640.1_BRAWUT_V1 [CAN7096971.1]; BRAWUT_A09P010890.1_BRAWUT_V1 [CAN7090196.1]; BRAWUT_A10P005690.1_BRAWUT_V1 [CAN7139084.1]; BRAWUT_A09P027920.1_BRAWUT_V1 [CAN7091899.1]; BRAWUT_A03P037770.1_BRAWUT_V1 [CAN7117132.1]; BRAWUT_A07P026410.1_BRAWUT_V1 (fragment) [CAN7128702.1]; BRAWUT_A07P024480.1_BRAWUT_V1 (fragment) [CAN7128509.1]; BRAWUT_A02P005110.1_BRAWUT_V1 [CAN7121237.1]; BRAWUT_A05P009400.1_BRAWUT_V1 [CAN7103820.1]; BRAWUT_A05P041130.1_BRAWUT_V1 (fragment) [CAN7106993.1]
GT50 (1): BRAWUT_A02P010610.1_BRAWUT_V1 [CAN7121787.1]
GT57 (2): BRAWUT_A04P012750.1_BRAWUT_V1 [CAN7136102.1]; BRAWUT_A05P004980.1_BRAWUT_V1 [CAN7103378.1]
GT58 (1): BRAWUT_A05P000260.1_BRAWUT_V1 [CAN7102906.1]
GT58+GH1 (1): BRAWUT_A03P028370.1_BRAWUT_V1 (fragment) [CAN7116192.1]
GT59 (3): BRAWUT_A03P002230.1_BRAWUT_V1 [CAN7113578.1]; BRAWUT_A06P043470.1_BRAWUT_V1 (fragment) [CAN7101657.1]; BRAWUT_A03P000700.1_BRAWUT_V1 [CAN7113425.1]
GT61 (17): BRAWUT_A05P045400.1_BRAWUT_V1 [CAN7107420.1]; BRAWUT_A09P026410.1_BRAWUT_V1 (fragment) [CAN7091748.1]; BRAWUT_A05P037570.1_BRAWUT_V1 [CAN7106637.1]; BRAWUT_A01P040720.1_BRAWUT_V1 [CAN7112164.1]; BRAWUT_A03P064760.1_BRAWUT_V1 (fragment) [CAN7119830.1]; BRAWUT_A06P049440.1_BRAWUT_V1 [CAN7102254.1]; BRAWUT_A05P002550.1_BRAWUT_V1 (fragment) [CAN7103135.1]; BRAWUT_A05P005630.1_BRAWUT_V1 (fragment) [CAN7103443.1]; BRAWUT_A09P061710.1_BRAWUT_V1 [CAN7095278.1]; BRAWUT_A01P033800.1_BRAWUT_V1 (fragment) [CAN7111472.1]; BRAWUT_A03P016140.1_BRAWUT_V1 [CAN7114969.1]; BRAWUT_A07P019310.1_BRAWUT_V1 (fragment) [CAN7127992.1]; BRAWUT_A05P002540.1_BRAWUT_V1 [CAN7103134.1]; BRAWUT_A04P007700.1_BRAWUT_V1 (fragment) [CAN7135597.1]; BRAWUT_A01P022150.1_BRAWUT_V1 (fragment) [CAN7110307.1]; BRAWUT_A10P013790.1_BRAWUT_V1 (fragment) [CAN7139894.1]; BRAWUT_A05P037560.1_BRAWUT_V1 [CAN7106636.1]
GT64 (5): BRAWUT_A10P033490.1_BRAWUT_V1 [CAN7141864.1]; BRAWUT_A09P060210.1_BRAWUT_V1 [CAN7095128.1]; BRAWUT_A02P029970.1_BRAWUT_V1 [CAN7123723.1]; BRAWUT_A02P001600.1_BRAWUT_V1 [CAN7120886.1]; BRAWUT_A04P004580.1_BRAWUT_V1 (fragment) [CAN7135285.1]
GT66 (5): BRAWUT_A09P042020.1_BRAWUT_V1 [CAN7093309.1]; BRAWUT_A10P021490.1_BRAWUT_V1 [CAN7140664.1]; BRAWUT_A05P029130.1_BRAWUT_V1 (fragment) [CAN7105793.1]; BRAWUT_A03P011680.1_BRAWUT_V1 [CAN7114523.1]; BRAWUT_A09P048150.1_BRAWUT_V1 (fragment) [CAN7093922.1]
GT75 (14): BRAWUT_A02P006810.1_BRAWUT_V1 [CAN7121407.1]; BRAWUT_A03P009980.1_BRAWUT_V1 (fragment) [CAN7114353.1]; BRAWUT_A10P025100.1_BRAWUT_V1 [CAN7141025.1]; BRAWUT_A05P051550.1_BRAWUT_V1 [CAN7108035.1]; BRAWUT_A03P030370.1_BRAWUT_V1 [CAN7116392.1]; BRAWUT_A03P025780.1_BRAWUT_V1 [CAN7115933.1]; BRAWUT_A03P035310.1_BRAWUT_V1 (fragment) [CAN7116886.1]; BRAWUT_A10P024340.1_BRAWUT_V1 [CAN7140949.1]; BRAWUT_A05P002690.1_BRAWUT_V1 [CAN7103149.1]; BRAWUT_A01P047990.1_BRAWUT_V1 [CAN7112891.1]; BRAWUT_A05P046400.1_BRAWUT_V1 [CAN7107520.1]; BRAWUT_A03P009380.1_BRAWUT_V1 [CAN7114293.1]; BRAWUT_A03P038980.1_BRAWUT_V1 [CAN7117253.1]; BRAWUT_A02P007290.1_BRAWUT_V1 (fragment) [CAN7121455.1]
GT76 (2): BRAWUT_A08P035610.1_BRAWUT_V1 [CAN7134377.1]; BRAWUT_A09P075870.1_BRAWUT_V1 [CAN7096694.1]
GT77 (28): BRAWUT_A09P023180.1_BRAWUT_V1 (fragment) [CAN7091425.1]; BRAWUT_A03P033890.1_BRAWUT_V1 [CAN7116744.1]; BRAWUT_A03P034400.1_BRAWUT_V1 [CAN7116795.1]; BRAWUT_A10P013630.1_BRAWUT_V1 [CAN7139878.1]; BRAWUT_A07P011100.1_BRAWUT_V1 (fragment) [CAN7127172.1]; BRAWUT_A09P001450.1_BRAWUT_V1 [CAN7089252.1]; BRAWUT_A09P000730.1_BRAWUT_V1 [CAN7089180.1]; BRAWUT_A05P010230.1_BRAWUT_V1 [CAN7103903.1]; BRAWUT_A09P023150.1_BRAWUT_V1 (fragment) [CAN7091422.1]; BRAWUT_A08P012070.1_BRAWUT_V1 [CAN7132023.1]; BRAWUT_A03P055330.1_BRAWUT_V1 [CAN7118888.1]; BRAWUT_A07P039300.1_BRAWUT_V1 [CAN7129991.1]; BRAWUT_A07P022440.1_BRAWUT_V1 (fragment) [CAN7128305.1]; BRAWUT_A06P016160.1_BRAWUT_V1 [CAN7098926.1]; BRAWUT_A02P036330.1_BRAWUT_V1 [CAN7124359.1]; BRAWUT_A01P031920.1_BRAWUT_V1 [CAN7111284.1]; BRAWUT_A04P028450.1_BRAWUT_V1 [CAN7137672.1]; BRAWUT_A08P012290.1_BRAWUT_V1 [CAN7132045.1]; BRAWUT_A06P053330.1_BRAWUT_V1 [CAN7102643.1]; BRAWUT_A08P006230.1_BRAWUT_V1 [CAN7131439.1]; BRAWUT_A01P011890.1_BRAWUT_V1 [CAN7109281.1]; BRAWUT_A06P053340.1_BRAWUT_V1 [CAN7102644.1]; BRAWUT_A05P035770.1_BRAWUT_V1 (fragment) [CAN7106457.1]; BRAWUT_A08P032170.1_BRAWUT_V1 [CAN7134033.1]; BRAWUT_A01P031910.1_BRAWUT_V1 [CAN7111283.1]; BRAWUT_A06P050110.1_BRAWUT_V1 [CAN7102321.1]; BRAWUT_A03P033910.1_BRAWUT_V1 [CAN7116746.1]; BRAWUT_A03P070340.1_BRAWUT_V1 [CAN7120388.1]
GT90 (1): BRAWUT_A07P027370.1_BRAWUT_V1 (fragment) [CAN7128798.1]
GT95 (6): BRAWUT_A09P006340.1_BRAWUT_V1 [CAN7089741.1]; BRAWUT_A04P021260.1_BRAWUT_V1 [CAN7136953.1]; BRAWUT_A10P026640.1_BRAWUT_V1 [CAN7141179.1]; BRAWUT_A02P048450.1_BRAWUT_V1 [CAN7125571.1]; BRAWUT_A03P007860.1_BRAWUT_V1 [CAN7114141.1]; BRAWUT_A02P005440.1_BRAWUT_V1 [CAN7121270.1]
GT96+GT96 (1): BRAWUT_A03P034860.1_BRAWUT_V1 [CAN7116841.1]
GT106 (60): BRAWUT_A07P043820.1_BRAWUT_V1 [CAN7130443.1]; BRAWUT_A06P011780.1_BRAWUT_V1 [CAN7098488.1]; BRAWUT_A04P010820.1_BRAWUT_V1 [CAN7135909.1]; BRAWUT_A06P035590.1_BRAWUT_V1 [CAN7100869.1]; BRAWUT_A09P041260.1_BRAWUT_V1 [CAN7093233.1]; BRAWUT_A09P009040.1_BRAWUT_V1 [CAN7090011.1]; BRAWUT_A04P030340.1_BRAWUT_V1 [CAN7137861.1]; BRAWUT_A02P052480.1_BRAWUT_V1 [CAN7125974.1]; BRAWUT_A03P038250.1_BRAWUT_V1 (fragment) [CAN7117180.1]; BRAWUT_A09P026320.1_BRAWUT_V1 [CAN7091739.1]; BRAWUT_A01P021350.1_BRAWUT_V1 [CAN7110227.1]; BRAWUT_A05P021280.1_BRAWUT_V1 [CAN7105012.1]; BRAWUT_A05P021290.1_BRAWUT_V1 [CAN7105008.1]; BRAWUT_A05P051530.1_BRAWUT_V1 [CAN7108033.1]; BRAWUT_A10P035460.1_BRAWUT_V1 [CAN7142061.1]; BRAWUT_A02P028330.1_BRAWUT_V1 (fragment) [CAN7123559.1]; BRAWUT_A08P003000.1_BRAWUT_V1 [CAN7131116.1]; BRAWUT_A01P016090.1_BRAWUT_V1 [CAN7109701.1]; BRAWUT_A06P001880.1_BRAWUT_V1 (fragment) [CAN7097498.1]; BRAWUT_A06P017350.1_BRAWUT_V1 [CAN7099045.1]; BRAWUT_A06P048200.1_BRAWUT_V1 [CAN7102130.1]; BRAWUT_A05P033130.1_BRAWUT_V1 [CAN7106193.1]; BRAWUT_A09P047090.1_BRAWUT_V1 [CAN7093816.1]; BRAWUT_A06P010710.1_BRAWUT_V1 (fragment) [CAN7098381.1]; BRAWUT_A06P055590.1_BRAWUT_V1 [CAN7102869.1]; BRAWUT_A03P053320.1_BRAWUT_V1 [CAN7118687.1]; BRAWUT_A06P010390.1_BRAWUT_V1 [CAN7098349.1]; BRAWUT_A10P025040.1_BRAWUT_V1 [CAN7141019.1]; BRAWUT_A09P053270.1_BRAWUT_V1 [CAN7094434.1]; BRAWUT_A06P045750.1_BRAWUT_V1 [CAN7101885.1]; BRAWUT_A05P020430.1_BRAWUT_V1 [CAN7104923.1]; BRAWUT_A10P003770.1_BRAWUT_V1 [CAN7138892.1]; BRAWUT_A05P028000.1_BRAWUT_V1 [CAN7105680.1]; BRAWUT_A01P048000.1_BRAWUT_V1 [CAN7112892.1]; BRAWUT_A01P049220.1_BRAWUT_V1 [CAN7113014.1]; BRAWUT_A03P009420.1_BRAWUT_V1 [CAN7114297.1]; BRAWUT_A06P002540.1_BRAWUT_V1 [CAN7097564.1]; BRAWUT_A05P039880.1_BRAWUT_V1 [CAN7106868.1]; BRAWUT_A02P031060.1_BRAWUT_V1 (fragment) [CAN7123832.1]; BRAWUT_A08P034430.1_BRAWUT_V1 [CAN7134259.1]; BRAWUT_A03P023300.1_BRAWUT_V1 [CAN7115685.1]; BRAWUT_A01P051740.1_BRAWUT_V1 (fragment) [CAN7113266.1]; BRAWUT_A02P000380.1_BRAWUT_V1 [CAN7120764.1]; BRAWUT_A05P004840.1_BRAWUT_V1 [CAN7103364.1]; BRAWUT_A09P058350.1_BRAWUT_V1 [CAN7094942.1]; BRAWUT_A09P079430.1_BRAWUT_V1 [CAN7097050.1]; BRAWUT_A01P037880.1_BRAWUT_V1 [CAN7111880.1]; BRAWUT_A09P003010.1_BRAWUT_V1 [CAN7089408.1]; BRAWUT_A03P035980.1_BRAWUT_V1 [CAN7116953.1]; BRAWUT_A02P039990.1_BRAWUT_V1 [CAN7124725.1]; BRAWUT_A05P046830.1_BRAWUT_V1 [CAN7107563.1]; BRAWUT_A03P058690.1_BRAWUT_V1 (fragment) [CAN7119224.1]; BRAWUT_A07P012360.1_BRAWUT_V1 [CAN7127298.1]; BRAWUT_A08P014190.1_BRAWUT_V1 [CAN7132235.1]; BRAWUT_A06P050660.1_BRAWUT_V1 [CAN7102376.1]; BRAWUT_A09P073420.1_BRAWUT_V1 [CAN7096449.1]; BRAWUT_A09P002980.1_BRAWUT_V1 [CAN7089405.1]; BRAWUT_A06P037730.1_BRAWUT_V1 [CAN7101083.1]; BRAWUT_A03P035330.1_BRAWUT_V1 [CAN7116888.1]; BRAWUT_A09P017020.1_BRAWUT_V1 [CAN7090809.1]
GT116 (16): BRAWUT_A03P018530.1_BRAWUT_V1 [CAN7115208.1]; BRAWUT_A09P053770.1_BRAWUT_V1 (fragment) [CAN7094484.1]; BRAWUT_A06P055550.1_BRAWUT_V1 [CAN7102865.1]; BRAWUT_A08P002080.1_BRAWUT_V1 [CAN7131024.1]; BRAWUT_A02P037630.1_BRAWUT_V1 [CAN7124489.1]; BRAWUT_A08P028030.1_BRAWUT_V1 [CAN7133619.1]; BRAWUT_A09P041720.1_BRAWUT_V1 [CAN7093279.1]; BRAWUT_A06P052380.1_BRAWUT_V1 [CAN7102548.1]; BRAWUT_A09P048000.1_BRAWUT_V1 [CAN7093907.1]; BRAWUT_A04P027430.1_BRAWUT_V1 [CAN7137570.1]; BRAWUT_A07P013100.1_BRAWUT_V1 [CAN7127372.1]; BRAWUT_A08P009580.1_BRAWUT_V1 [CAN7131774.1]; BRAWUT_A06P001480.1_BRAWUT_V1 [CAN7097458.1]; BRAWUT_A10P009540.1_BRAWUT_V1 [CAN7139469.1]; BRAWUT_A09P048560.1_BRAWUT_V1 [CAN7093963.1]; BRAWUT_A02P041310.1_BRAWUT_V1 [CAN7124857.1]
GTnc (17): BRAWUT_A09P000740.1_BRAWUT_V1 [CAN7089181.1]; BRAWUT_A05P020310.1_BRAWUT_V1 [CAN7104911.1]; BRAWUT_A08P021490.1_BRAWUT_V1 [CAN7132965.1]; BRAWUT_A06P005530.1_BRAWUT_V1 [CAN7097863.1]; BRAWUT_A01P001620.1_BRAWUT_V1 [CAN7108254.1]; BRAWUT_A01P006930.1_BRAWUT_V1 [CAN7108785.1]; BRAWUT_A06P019720.1_BRAWUT_V1 [CAN7099282.1]; BRAWUT_A05P021160.1_BRAWUT_V1 [CAN7104996.1]; BRAWUT_A09P051620.1_BRAWUT_V1 [CAN7094269.1]; BRAWUT_A03P034390.1_BRAWUT_V1 [CAN7116794.1]; BRAWUT_A02P043830.1_BRAWUT_V1 [CAN7125109.1]; BRAWUT_A02P018550.1_BRAWUT_V1 [CAN7122581.1]; BRAWUT_A02P043730.1_BRAWUT_V1 [CAN7125099.1]; BRAWUT_A06P047420.1_BRAWUT_V1 [CAN7102052.1]; BRAWUT_A10P027850.1_BRAWUT_V1 [CAN7141300.1]; BRAWUT_A08P030090.1_BRAWUT_V1 [CAN7133825.1]; BRAWUT_A07P022360.1_BRAWUT_V1 (fragment) [CAN7128297.1]
PL1 (52): BRAWUT_A10P029850.1_BRAWUT_V1 [CAN7141500.1]; BRAWUT_A08P034640.1_BRAWUT_V1 [CAN7134280.1]; BRAWUT_A06P035390.1_BRAWUT_V1 [CAN7100849.1]; BRAWUT_A08P007670.1_BRAWUT_V1 [CAN7131583.1]; BRAWUT_A09P026090.1_BRAWUT_V1 [CAN7091716.1]; BRAWUT_A03P035070.1_BRAWUT_V1 [CAN7116862.1]; BRAWUT_A06P047340.1_BRAWUT_V1 [CAN7102044.1]; BRAWUT_A02P046470.1_BRAWUT_V1 [CAN7125373.1]; BRAWUT_A10P003540.1_BRAWUT_V1 [CAN7138869.1]; BRAWUT_A04P009580.1_BRAWUT_V1 [CAN7135785.1]; BRAWUT_A03P052640.1_BRAWUT_V1 [CAN7118619.1]; BRAWUT_A02P006420.1_BRAWUT_V1 [CAN7121368.1]; BRAWUT_A10P033780.1_BRAWUT_V1 (fragment) [CAN7141893.1]; BRAWUT_A08P017300.1_BRAWUT_V1 [CAN7132546.1]; BRAWUT_A02P044020.1_BRAWUT_V1 (fragment) [CAN7125128.1]; BRAWUT_A08P023600.1_BRAWUT_V1 [CAN7133176.1]; BRAWUT_A10P033770.1_BRAWUT_V1 (fragment) [CAN7141892.1]; BRAWUT_A06P010370.1_BRAWUT_V1 [CAN7098347.1]; BRAWUT_A01P052330.1_BRAWUT_V1 (fragment) [CAN7113325.1]; BRAWUT_A07P008590.1_BRAWUT_V1 [CAN7126921.1]; BRAWUT_A01P013570.1_BRAWUT_V1 [CAN7109449.1]; BRAWUT_A03P038600.1_BRAWUT_V1 (fragment) [CAN7117215.1]; BRAWUT_A09P003380.1_BRAWUT_V1 [CAN7089445.1]; BRAWUT_A10P025550.1_BRAWUT_V1 [CAN7141070.1]; BRAWUT_A05P045970.1_BRAWUT_V1 [CAN7107477.1]; BRAWUT_A07P034630.1_BRAWUT_V1 [CAN7129524.1]; BRAWUT_A07P009570.1_BRAWUT_V1 [CAN7127019.1]; BRAWUT_A02P043930.1_BRAWUT_V1 (fragment) [CAN7125119.1]; BRAWUT_A01P016290.1_BRAWUT_V1 [CAN7109721.1]; BRAWUT_A04P005220.1_BRAWUT_V1 [CAN7135349.1]; BRAWUT_A07P036710.1_BRAWUT_V1 [CAN7129732.1]; BRAWUT_A09P057460.1_BRAWUT_V1 [CAN7094853.1]; BRAWUT_A02P020400.1_BRAWUT_V1 [CAN7122766.1]; BRAWUT_A07P024270.1_BRAWUT_V1 [CAN7128488.1]; BRAWUT_A08P008150.1_BRAWUT_V1 (fragment) [CAN7131631.1]; BRAWUT_A02P014860.1_BRAWUT_V1 [CAN7122212.1]; BRAWUT_A09P004670.1_BRAWUT_V1 [CAN7089574.1]; BRAWUT_A06P010360.1_BRAWUT_V1 [CAN7098346.1]; BRAWUT_A09P079490.1_BRAWUT_V1 [CAN7097056.1]; BRAWUT_A06P011190.1_BRAWUT_V1 (fragment) [CAN7098429.1]; BRAWUT_A06P049810.1_BRAWUT_V1 [CAN7102291.1]; BRAWUT_A09P059270.1_BRAWUT_V1 [CAN7095034.1]; BRAWUT_A03P008710.1_BRAWUT_V1 [CAN7114226.1]; BRAWUT_A05P047700.1_BRAWUT_V1 [CAN7107650.1]; BRAWUT_A09P073850.1_BRAWUT_V1 [CAN7096492.1]; BRAWUT_A02P041120.1_BRAWUT_V1 [CAN7124838.1]; BRAWUT_A04P009180.1_BRAWUT_V1 [CAN7135745.1]; BRAWUT_A09P008480.1_BRAWUT_V1 [CAN7089955.1]; BRAWUT_A03P058820.1_BRAWUT_V1 [CAN7119237.1]; BRAWUT_A07P023400.1_BRAWUT_V1 [CAN7128401.1]; BRAWUT_A03P003250.1_BRAWUT_V1 (fragment) [CAN7113680.1]; BRAWUT_A08P039090.1_BRAWUT_V1 [CAN7134725.1]

This is Brassica rapa subsp. narinosa (part 3 of 4).